EMBL GEMs Clostridium cylindrosporum DSM 605: Tyrosine, Tryptophan, and Phenylalanine Metabolism
Organism: Clostridium cylindrosporum DSM 605
20 reactions and 24 genes.
The model file names no subsystems; reactions are grouped by the subsystem or pathway that their identifiers have in BiGG, VMH, KEGG or MetaCyc, so a group may be only a fragment of its pathway.

1. 3-deoxy-D-arabino-heptulosonate 7-phosphate synthetase, EC 2.5.1.54
   D-Erythrose 4-phosphate + H2O + Phosphoenolpyruvate => 2-Dehydro-3-deoxy-D-arabino-heptonate 7-phosphate + Phosphate  (cytosol)
   Genes: WP_048569745.1

2. 3-dehydroquinate synthase, EC 4.2.3.4
   2-Dehydro-3-deoxy-D-arabino-heptonate 7-phosphate => 3-Dehydroquinate + Phosphate  (cytosol)
   Genes: WP_048569743.1

3. 3-dehydroquinate dehydratase, irreversible, EC 4.2.1.10
   3-Dehydroquinate => 3-Dehydroshikimate + H2O  (cytosol)
   Genes: WP_048570779.1

4. Shikimate dehydrogenase, EC 1.1.1.282
   3-Dehydroshikimate + H+ + NADPH <=> NADP+ + Shikimate  (cytosol)
   Genes: WP_048570769.1

5. Shikimate kinase, EC 2.7.1.71
   ATP + Shikimate => ADP + H+ + Shikimate 5-phosphate  (cytosol)
   Genes: WP_048571152.1

6. 3-phosphoshikimate 1-carboxyvinyltransferase, EC 2.5.1.19
   Phosphoenolpyruvate + Shikimate 5-phosphate <=> 5-O-(1-Carboxyvinyl)-3-phosphoshikimate + Phosphate  (cytosol)
   Genes: WP_048569742.1

7. Chorismate synthase, EC 4.2.3.5
   5-O-(1-Carboxyvinyl)-3-phosphoshikimate => Chorismate + Phosphate  (cytosol)
   Genes: WP_048569741.1

8. Anthranilate synthase, EC 4.1.3.27
   Chorismate + L-Glutamine => Anthranilate + L-Glutamate + H+ + Pyruvate  (cytosol)
   Genes: WP_048571322.1 or WP_082141704.1 or (WP_048571322.1 and WP_048571621.1)

9. Anthranilate phosphoribosyltransferase, EC 2.4.2.18
   Anthranilate + 5-Phospho-alpha-D-ribose 1-diphosphate => Diphosphate + N-(5-Phospho-D-ribosyl)anthranilate  (cytosol)
   Genes: WP_048571321.1 or WP_048571322.1

10. Phosphoribosylanthranilate isomerase (irreversible), EC 5.3.1.24
   N-(5-Phospho-D-ribosyl)anthranilate => 1-(2-Carboxyphenylamino)-1-deoxy-D-ribulose 5-phosphate  (cytosol)
   Genes: WP_048571319.1

11. Indole-3-glycerol-phosphate synthase, EC 4.1.1.48
   1-(2-Carboxyphenylamino)-1-deoxy-D-ribulose 5-phosphate + H+ => C'-(3-Indolyl)-glycerol 3-phosphate + CO2 + H2O  (cytosol)
   Genes: WP_048571320.1

12. Tryptophan synthase (indoleglycerol phosphate), EC 4.2.1.20
   C'-(3-Indolyl)-glycerol 3-phosphate + L-Serine => Glyceraldehyde 3-phosphate + H2O + L-Tryptophan  (cytosol)
   Genes: WP_048571317.1 and WP_048571318.1

13. Tryptophan synthase (indoleglycerol phosphate), EC 4.2.1.20
   C'-(3-Indolyl)-glycerol 3-phosphate => Glyceraldehyde 3-phosphate + Indole  (cytosol)
   Genes: WP_048571317.1

14. Tryptophan synthase (indole), EC 4.2.1.20
   Indole + L-Serine => H2O + L-Tryptophan  (cytosol)
   Genes: WP_048571318.1

15. Phenylalanine transaminase, EC 2.6.1.9
   2-Oxoglutarate + L-Phenylalanine <=> L-Glutamate + Phenylpyruvate  (cytosol)
   Genes: WP_048569421.1 or WP_048569801.1 or WP_048570625.1 or WP_048570699.1 or WP_048571219.1 or WP_048571277.1

16. Tyrosine transaminase, EC 2.6.1.1, 2.6.1.5, 2.6.1.57
   2-Oxoglutarate + L-Tyrosine <=> 3-(4-Hydroxyphenyl)pyruvate + L-Glutamate  (cytosol)
   Genes: WP_048569421.1 or WP_048569801.1 or WP_048570625.1 or WP_048570699.1 or WP_048571219.1 or WP_048571277.1

17. Chorismate mutase, EC 5.4.99.5
   Chorismate => Prephenate  (cytosol)
   Genes: WP_048569118.1 or WP_048569740.1 or WP_048569745.1

18. Prephenate dehydrogenase, EC 1.3.1.12
   NAD+ + Prephenate => 3-(4-Hydroxyphenyl)pyruvate + CO2 + NADH  (cytosol)
   Genes: WP_082141689.1

19. Prephenate dehydratase, EC 4.2.1.91
   H+ + Prephenate => CO2 + H2O + Phenylpyruvate  (cytosol)
   Genes: WP_048569740.1

20. Indolepyruvate ferredoxin oxidoreductase
   CoA + Indolepyruvate + Ferredoxin (oxidized form 4:2) <=> CO2 + H+ + Ferredoxin (reduced form 4:2) + S-2-(indol-3-yl)acetyl-CoA  (cytosol)

Genes: WP_048571321.1, WP_048571322.1, WP_082141704.1, WP_048571621.1, WP_048569118.1, WP_048569740.1, WP_048569745.1, WP_048569741.1, WP_048569743.1, WP_048570779.1, WP_048571320.1, WP_048569421.1, WP_048569801.1, WP_048570625.1, WP_048570699.1, WP_048571219.1, WP_048571277.1, WP_082141689.1, WP_048571319.1, WP_048569742.1, WP_048570769.1, WP_048571152.1, WP_048571317.1, WP_048571318.1